Organism: Porphyromonas endodontalis ATCC 35406. Proteins placed by automatic annotation (unreviewed entries).

Member: phosphatidylglycerol--prolipoprotein diacylglyceryl transferase (EC 2.5.1.145). Genes: lgt (POREN0001_0139, C3JC01)
  L-cysteinyl-[prolipoprotein] + a 1,2-diacyl-sn-glycero-3-phospho-(1'-sn-glycerol) = an S-1,2-diacyl-sn-glyceryl-L-cysteinyl-[prolipoprotein] + sn-glycerol 1-phosphate + H(+) [RHEA:56712]

Pathway: lipoprotein biosynthesis (diacylglyceryl transfer) (protein modification) in Porphyromonas endodontalis ATCC 35406.
